Organism: Gordonia desulfuricans. Proteins placed by automatic annotation (unreviewed entries).

Other members. Genes: GYA93_05190 (A0A7K3LL55), pgsA (GYA93_14870, A0A7K3LRH8)

Pathway: phospholipid metabolism (lipid metabolism) in Gordonia desulfuricans.
